Organism: Rosa chinensis

Inferred computationally, by protein orthology, from the curated rice pathway; names of forms and residue numbers follow that pathway's proteins.

Steps (the source gives no order; links and order are inferred where one step's product is used by another):

1. GID1 binds GA4
Inputs: GA4 [cytosol] + Homologues of GID1 (LOC_Os05g33730) [cytosol]
Outputs: GA-GID1 complex [nucleoplasm]
Where:
  GA4 = gibberellin A4
  Homologues of GID1 (LOC_Os05g33730) = any of LOC112193006, LOC112169905
  GA-GID1 complex = complex of GA4, Homologues of GID1 (LOC_Os05g33730)
Leads to: step 3, step 2

2. Transport of GA-GID1 complex to nucleus
Inputs: GA-GID1 complex
Outputs: GA-GID1 complex
Compartment: nucleoplasm
Leads to: step 3

3. GA-GID1 complex binds SLR1/DELLA like
Inputs: GA-GID1 complex + LOC112196962
Outputs: GID1-GA-DELLA complex
Compartment: nucleoplasm
Where:
  GID1-GA-DELLA complex = complex of GA-GID1 complex, LOC112196962

4. GID1-GA-DELLA/SLR1/GID2 polyubiquitination and degradation
Inputs: GID1-GA-DELLA/SLR1/ GID2 [nucleoplasm]
Outputs: polyubquitination and proteosomal degradation of DELLA/SLR1
Where:
  GID1-GA-DELLA/SLR1/ GID2 = complex of GID1-GA-DELLA complex, Ghost homologue of GID 2 (LOC_Os02g36974)

5. IDD-like-regulated transcription
Inputs: IDD like
Outputs: IDD induced transcription
Compartment: nucleoplasm
Positive regulators: LOC112196962
Where:
  IDD like = any of LOC112183452, RchiOBHm_Chr6g0300721, Homologues of IDD like (LOC_Os04g47860), Homologues of IDD like (LOC_Os08g36390)
  Homologues of IDD like (LOC_Os04g47860) = any of LOC112200596, LOC112200594
  Homologues of IDD like (LOC_Os08g36390) = any of LOC112200096, LOC112179939

6. PIF-like-regulated transcription
Inputs: LOC112189254
Outputs: PIF regulated transcription
Compartment: nucleoplasm

7. BZR/BES-regulated transcription
Inputs: BZR/BES
Outputs: BZR regulated transcription
Compartment: nucleoplasm
Inhibited by: LOC112196962
Where:
  BZR/BES = any of Homologues of BES like (LOC_Os07g39220), LOC112165950
  Homologues of BES like (LOC_Os07g39220) = any of RchiOBHm_Chr2g0102631, LOC112174280

Members (13): LOC112165950, LOC112169905, LOC112174280, LOC112179939, LOC112183452, LOC112189254, LOC112193006, LOC112196962, LOC112200096, LOC112200594, LOC112200596, RchiOBHm_Chr2g0102631, RchiOBHm_Chr6g0300721

Name of the pathway: Gibberellin signaling
Plant Reactome R-RCH-5679411; GO: gibberellin mediated signaling pathway (GO:0010476)

Part of: Hormone signaling, transport, and metabolism